MapMan bin: Amino acid metabolism > amino acid racemization > PLP-independent amino acid racemase
Species: Oryza brachyantha
Database: MapMan bin assignment (PLAZA 5.0)
Identifier: 4.3.2
Parent bin: Amino acid metabolism > amino acid racemization

Genes assigned to this bin (2):
- LOC102703344 (uncharacterized isomerase BH0283-like)
- LOC102704598 (uncharacterized isomerase BH0283-like)
